Phytohormone action > jasmonic acid > biosynthesis > 13-lipoxygenase (LOX)
Musa acuminata, MapMan bin assignment (PLAZA 5.0)

Identifier: 11.7.1.2
Parent bin: Phytohormone action > jasmonic acid > biosynthesis

Genes assigned to this bin (7):
Ma03_g11520 Ma09_g15420 Ma10_g17560 Ma08_g23400 Ma03_g07770 Ma09_g12090 Ma06_g30170
